Tetrapisispora_blattae (Yeast-Species-GEMs, models): Pantothenate and CoA biosynthesis
Organism: Henningerozyma blattae
23 reactions and 18 genes.

- 2-oxobutanoate + H+ + pyruvate → (S)-2-acetyl-2-hydroxybutanoate + CO2 in the mitochondrion. 2-aceto-2-hydroxybutanoate synthase (EC 2.2.1.6), encoded by (ILV6 and ILV2) or ILV2.
- (S)-2-acetyl-2-hydroxybutanoate + H+ + NADPH → (2R,3R)-2,3-dihydroxy-3-methylpentanoate + NADP(+) in the mitochondrion. ketol-acid reductoisomerase (2-aceto-2-hydroxybutanoate) (EC 1.1.1.86), encoded by ILV5.
- (2R,3R)-2,3-dihydroxy-3-methylpentanoate → (S)-3-methyl-2-oxopentanoate + H2O in the mitochondrion. dihydroxy-acid dehydratase (2,3-dihydroxy-3-methylpentanoate) (EC 4.2.1.9), encoded by ILV3.
- 2-oxoglutarate + L-isoleucine ⇌ (S)-3-methyl-2-oxopentanoate + L-glutamate in the mitochondrion. isoleucine transaminase (EC 2.6.1.42), encoded by BAT1.
- 2-oxoglutarate + L-leucine ⇌ 4-methyl-2-oxopentanoate + L-glutamate in the mitochondrion. leucine transaminase (EC 2.6.1.42), encoded by BAT1.
- 2-oxoglutarate + L-valine ⇌ 3-methyl-2-oxobutanoate + L-glutamate in the mitochondrion. valine transaminase, mitochondiral (EC 2.6.1.42), encoded by BAT1.
- 3-methyl-2-oxobutanoate + 5,10-methylenetetrahydrofolate + H2O → 2-dehydropantoate + THF in the mitochondrion. 3-methyl-2-oxobutanoate hydroxymethyltransferase (EC 2.1.2.11), encoded by ECM31.
- 2-dehydropantoate + H+ + NADPH → (R)-pantoate + NADP(+) in the cytoplasm. 2-dehydropantoate 2-reductase (EC 1.1.1.169), encoded by PAN5.
- (R)-pantoate + ATP + beta-alanine → (R)-pantothenate + AMP + diphosphate + H+ in the cytoplasm. pantothenate synthase (EC 6.3.2.1), encoded by PAN6.
- (R)-pantothenate + ATP → (R)-4'-phosphopantothenic acid + ADP + H+ in the cytoplasm. pantothenate kinase (EC 2.7.1.33), encoded by CAB1.
- (R)-4'-phosphopantothenic acid + CTP + L-cysteine → CMP + diphosphate + H+ + N-[(R)-4-phosphonopantothenoyl]-L-cysteine in the cytoplasm. phosphopantothenate-cysteine ligase (EC 6.3.2.5), encoded by CAB2.
- H+ + N-[(R)-4-phosphonopantothenoyl]-L-cysteine → CO2 + pantetheine 4'-phosphate in the cytoplasm. phosphopantothenoylcysteine decarboxylase (EC 4.1.1.36), encoded by (CAB3 and SIS2 and VHS3) or (CAB3 and SIS2) or (CAB3 and VHS3) or CAB3.
- ATP + H+ + pantetheine 4'-phosphate → 3'-dephospho-CoA + diphosphate in the cytoplasm. pantetheine-phosphate adenylyltransferase (EC 2.7.7.3), encoded by CAB4.
- (2S)-2-isopropyl-3-oxosuccinate + H+ → 4-methyl-2-oxopentanoate + CO2 in the cytoplasm. 2-oxo-4-methyl-3-carboxypentanoate decarboxylation (EC 2.6.1.42), encoded by BAT2.
- 2-oxoglutarate + L-leucine ⇌ 4-methyl-2-oxopentanoate + L-glutamate in the cytoplasm. leucine transaminase (EC 2.6.1.42), encoded by BAT2.
- 2-oxoglutarate + L-isoleucine ⇌ (S)-3-methyl-2-oxopentanoate + L-glutamate in the cytoplasm. isoleucine transaminase (EC 2.6.1.42), encoded by BAT2.
- 2-oxoglutarate + L-valine ⇌ 3-methyl-2-oxobutanoate + L-glutamate in the cytoplasm. valine transaminase (EC 2.6.1.42), encoded by BAT2.
- (2S)-2-isopropyl-3-oxosuccinate + H+ → 4-methyl-2-oxopentanoate + CO2 in the mitochondrion. 2-oxo-4-methyl-3-carboxypentanoate decarboxylation (EC 2.6.1.42), encoded by BAT1.
- H+ + 2 pyruvate → 2-acetyllactic acid + CO2 in the mitochondrion. acetolactate synthase (EC 2.2.1.6), encoded by (ILV6 and ILV2) or ILV2.
- 2-acetyllactic acid + H+ + NADPH → (R)-2,3-dihydroxy-3-methylbutanoate + NADP(+) in the mitochondrion. acetohydroxy acid isomeroreductase (EC 1.1.1.86), encoded by ILV5.
- (R)-2,3-dihydroxy-3-methylbutanoate → 3-methyl-2-oxobutanoate + H2O in the mitochondrion. dihydroxy-acid dehydratase (2,3-dihydroxy-3-methylbutanoate) (EC 4.2.1.9), encoded by ILV3.
- 3'-dephospho-CoA + ATP → ADP + CoA + H+ in the mitochondrion. dephospho-CoA kinase (EC 2.7.1.24), encoded by CAB5.
- ATP + H+ + L-2-aminoadipate + NADPH → AMP + diphosphate + L-allysine + NADP(+) in the cytoplasm. L-aminoadipate-semialdehyde dehydrogenase (NADPH) (EC 1.2.1.31, 1.2.1.95, 2.7.8.7), encoded by LYS2 and LYS5.

Genes: ILV6, ILV2, PAN5, BAT2, BAT1, ECM31, ILV5, CAB5, ILV3, LYS2, LYS5, CAB4, CAB1, PAN6, CAB2, CAB3, SIS2, VHS3